EMBL GEMs Nocardioides exalbidus DSM 22017: Propanoate metabolism
Organism: Nocardioides exalbidus DSM 22017
3 reactions and 9 genes.
The model file names no subsystems; reactions are grouped by the subsystem or pathway that their identifiers have in BiGG, VMH, KEGG or MetaCyc, so a group may be only a fragment of its pathway.

reaction | equation | compartment | EC | gene rule | PMID
Acetyl-CoA synthase (propionate) | ATP + CoA + Propionate (n-C3:0) -> AMP + Propanoyl-CoA + Diphosphate | cytosol | 6.2.1.17 | WP_090968841.1 or WP_090971979.1 | -
Propionyl-CoA carboxylase | ATP + Bicarbonate + Propanoyl-CoA -> ADP + H+ + (S)-Methylmalonyl-CoA + Phosphate | cytosol | 6.4.1.3 | (WP_090968470.1 and WP_090970047.1) or (WP_090968471.1 and WP_090972505.1) or (WP_090968747.1 and WP_090972505.1) or (WP_090968747.1 and WP_090972675.1) | -
(S)-Methylmalonate semialdehyde:NAD+ oxidoreductase (CoA-propanoylating) | CoA + NAD+ + (S)-Methylmalonate semialdehyde -> CO2 + NADH + Propanoyl-CoA | cytosol | 1.2.1.27 | WP_090968948.1 | -

Genes: WP_090968841.1, WP_090971979.1, WP_090968948.1, WP_090968470.1, WP_090970047.1, WP_090968471.1, WP_090972505.1, WP_090968747.1, WP_090972675.1